# Phosphonate and phosphinate metabolism - Yersinia aleksiciae
KEGG pathway yak00440
Organism: Yersinia aleksiciae (Prokaryotes > Bacteria > Enterobacteria > Yersinia)
Genes are placed on KEGG's reference pathway by orthology. The organism may not use every step.
Class: Metabolism > Metabolism of other amino acids

## Reactions
* Methylphosphonate => alpha-D-Ribose 1-methylphosphonate 5-triphosphate. ATP + Methylphosphonate <=> alpha-D-Ribose 1-methylphosphonate 5-triphosphate + Adenine (R10185, EC 2.7.8.37). Catalysed by alpha-D-ribose 1-methylphosphonate 5-triphosphate synthase subunit PhnL: ACZ76_11630; alpha-D-ribose 1-methylphosphonate 5-triphosphate synthase subunit PhnI: ACZ76_11645; alpha-D-ribose 1-methylphosphonate 5-triphosphate synthase subunit PhnH: phnH (ACZ76_11650); alpha-D-ribose 1-methylphosphonate 5-triphosphate synthase subunit PhnG: ACZ76_11655.
* alpha-D-Ribose 1-methylphosphonate 5-triphosphate => alpha-D-Ribose 1-methylphosphonate 5-phosphate. alpha-D-Ribose 1-methylphosphonate 5-triphosphate + H2O <=> alpha-D-Ribose 1-methylphosphonate 5-phosphate + Diphosphate (R10186, EC 3.6.1.63). Catalysed by alpha-D-ribose 1-methylphosphonate 5-triphosphate diphosphatase: ACZ76_11625.
* alpha-D-Ribose 1-methylphosphonate 5-phosphate => Methane + alpha-D-Ribose 1,2-cyclic phosphate 5-phosphate. alpha-D-Ribose 1-methylphosphonate 5-phosphate + S-Adenosyl-L-methionine + Reduced acceptor <=> alpha-D-Ribose 1,2-cyclic phosphate 5-phosphate + Methane + L-Methionine + 5'-Deoxyadenosine + Acceptor (R10204, EC 4.7.1.1). Catalysed by alpha-D-ribose 1-methylphosphonate 5-phosphate C-P lyase: ACZ76_11640.
* alpha-D-Ribose 1,2-cyclic phosphate 5-phosphate => D-Ribose 1,5-bisphosphate. alpha-D-Ribose 1,2-cyclic phosphate 5-phosphate + H2O <=> D-Ribose 1,5-bisphosphate (R10205, EC 3.1.4.55). Catalysed by phosphoribosyl 1,2-cyclic phosphate phosphodiesterase: phnP (ACZ76_11615).
